Glycosylphosphatidylinositol-anchor biosynthesis in Streptomyces nitrosporeus

Class: Glycolipid biosynthesis. Proteins placed by automatic annotation (unreviewed entries).

Other members. Genes: CP967_11760 (A0A5J6F8L2)
